One subsystem of AGORA2 Burkholderiales bacterium 1 1 47, a genome-scale metabolic model of Burkholderiales bacterium 1 1 47, version 2.01: 4 reactions and 5 genes.

- 5-amino-1-(5-phospho-D-ribosyl)imidazole-4-carboxylate + H+ → 5-amino-1-(5-phospho-D-ribosyl)imidazole + CO2 in the cytosol. 5aizc decarboxylase (EC 4.1.1.21), encoded by 469610.4.peg.1270 and 469610.4.peg.1271.
- Adenosine + H2O + H+ → Inosine + Ammonium in the cytosol. Adenosine Deaminase (EC 3.5.4.4), encoded by 469610.4.peg.1767.
- H2O + IMP → Inosine + phosphate in the cytosol. 5-Nucleotidase (IMP) (EC 3.1.3.5, 3.1.3.99), encoded by 469610.4.peg.729.
- Diphosphate + Xanthosine 5-phosphate ⇌ 5-Phospho-alpha-D-ribose 1-diphosphate + Xanthine in the cytosol. Xanthine phosphoribosyltransferase, reversible (EC 2.4.2.22, 2.4.2.8), encoded by 469610.4.peg.1517.

Subsystem: Purine catabolism